MapMan bin: Amino acid metabolism > degradation > aromatic amino acid > tyrosine > maleylacetoacetate isomerase
Species: Solanum tuberosum
Database: MapMan bin assignment (PLAZA 5.0)
Identifier: 4.2.8.4.3
Parent bin: Amino acid metabolism > degradation > aromatic amino acid > tyrosine

Genes assigned to this bin (2):
- LOC102578149 (glutathione S-transferase zeta class-like)
- LOC102593841 (glutathione S-transferase zeta class-like)
